Organism: Cenchrus purpureus
Source: MapMan bin assignment (PLAZA 5.0)

Genes assigned to this bin (2):
- GWHGAORA045859
- GWHGAORA030533

MapMan bin: Cell wall organisation > cell wall proteins > hydroxyproline-rich glycoprotein activities > extensin activities > extensin glycosylation > extensin serine O-alpha-galactosyltransferase
Identifier: 21.4.1.3.3.1
Parent bin: Cell wall organisation > cell wall proteins > hydroxyproline-rich glycoprotein activities > extensin activities > extensin glycosylation
